MapMan bin: Amino acid metabolism > degradation > branched-chain amino acid > acyl-CoA dehydrogenase oxidation > ETF electron transfer flavoprotein heterodimer
Species: Acer truncatum
Database: MapMan bin assignment (PLAZA 5.0)
Identifier: 4.2.7.8.1
Parent bin: Amino acid metabolism > degradation > branched-chain amino acid > acyl-CoA dehydrogenase oxidation
Child terms with annotated genes: Amino acid metabolism > degradation > branched-chain amino acid > acyl-CoA dehydrogenase oxidation > ETF electron transfer flavoprotein heterodimer > subunit alpha (1); Amino acid metabolism > degradation > branched-chain amino acid > acyl-CoA dehydrogenase oxidation > ETF electron transfer flavoprotein heterodimer > subunit beta (1)

Amino acid metabolism > degradation > branched-chain amino acid > acyl-CoA dehydrogenase oxidation > ETF electron transfer flavoprotein heterodimer > subunit alpha (1):
- Atru.chr2.3238

Amino acid metabolism > degradation > branched-chain amino acid > acyl-CoA dehydrogenase oxidation > ETF electron transfer flavoprotein heterodimer > subunit beta (1):
Atru.chr4.2091
